MapMan bin: Amino acid metabolism > degradation > branched-chain amino acid > leucine > methylcrotonoyl-CoA carboxylase heterodimer
Species: Capsicum annuum
Database: MapMan bin assignment (PLAZA 5.0)
Identifier: 4.2.7.5.1
Parent bin: Amino acid metabolism > degradation > branched-chain amino acid > leucine
Child terms with annotated genes: Amino acid metabolism > degradation > branched-chain amino acid > leucine > methylcrotonoyl-CoA carboxylase heterodimer > subunit alpha (1); Amino acid metabolism > degradation > branched-chain amino acid > leucine > methylcrotonoyl-CoA carboxylase heterodimer > subunit beta (1)

Amino acid metabolism > degradation > branched-chain amino acid > leucine > methylcrotonoyl-CoA carboxylase heterodimer > subunit alpha (1):
CAN.G1278.2

Amino acid metabolism > degradation > branched-chain amino acid > leucine > methylcrotonoyl-CoA carboxylase heterodimer > subunit beta (1):
- CAN.G1041.37
